Organism: Caenorhabditis elegans

Inferred computationally, by protein orthology, from the curated human pathway; names of forms and residue numbers follow that pathway's proteins.

Steps, following the curated links (steps without a link are placed after those that make their inputs):

Step 1: SMAD3 binds STUB1 (CHIP)
Equation: chn-1 + daf-8 → SMAD3:STUB1
Compartment: cytosol
Where:
  SMAD3:STUB1 = complex of chn-1, daf-8
Evidence (PubMed): 15781469, 14701756
Next: step 2

Step 2: STUB1 (CHIP) ubiquitinates SMAD3
Equation: SMAD3:STUB1 + ubiquitin → chn-1 + Ub-SMAD3
Compartment: cytosol
Enzyme or catalyst: SMAD3:STUB1, ubiquitin-protein transferase activity (active unit: chn-1) (EC 6.3.2.19)
Where:
  ubiquitin = any of UBB(1-76) (F52C6.3), UBB(77-152) (F52C6.3), UBB(153-228) (F52C6.3), Homologues of UBC(1-76), Homologues of UBC(77-152), Homologues of UBC(153-228), Homologues of UBC(229-304), Homologues of UBC(305-380), Homologues of UBC(381-456), Homologues of UBC(457-532), Homologues of UBC(533-608), Homologues of UBC(609-684)
  Homologues of UBC(1-76) = any of ubq-1, ubq-2
  Homologues of UBC(77-152) = any of ubq-1, ubq-2
  Homologues of UBC(153-228) = any of ubq-1, ubq-2
  Homologues of UBC(229-304) = any of ubq-1, ubq-2
  Homologues of UBC(305-380) = any of ubq-1, ubq-2
  Homologues of UBC(381-456) = any of ubq-1, ubq-2
  Homologues of UBC(457-532) = any of ubq-1, ubq-2
  Homologues of UBC(533-608) = any of ubq-1, ubq-2
  Homologues of UBC(609-684) = any of ubq-1, ubq-2
  Ub-SMAD3 = complex of daf-8, ubiquitin
Evidence (PubMed): 15781469, 14701756
Next: step 3

Step 3: Degradation of ubiquitinated SMAD3 (degradation)
Equation: Ub-SMAD3 → (degraded)
Compartment: cytosol
Evidence (PubMed): 15781469, 14701756

Step 4: Degradation of TGF-beta receptor complex (degradation)
Equation: TGFB1:TGFBR2:Ub-p-TGFBR1:Ub-SMAD7 → (degraded)
Compartment: plasma membrane
Where:
  TGFB1:TGFBR2:Ub-p-TGFBR1:Ub-SMAD7 = complex of TGFB1: p-TGFBR: I-SMAD7, 2 ubiquitin
  TGFB1: p-TGFBR: I-SMAD7 = complex of tag-68(1-426), TGFB1:TGFBR2:p-TGFBR1
  TGFB1:TGFBR2:p-TGFBR1 = complex of TGFBR2 homodimer, p-TGFBR1, Dimeric TGFB1
  TGFBR2 homodimer = complex of 2 Homologues of TGFBR2
  Homologues of TGFBR2 = any of TGFBR2 (daf-1), TGFBR2 (sma-6)
  p-TGFBR1 = complex of 2 p-4S,T185,T186-TGFBR1 (sma-6)
  p-4S,T185,T186-TGFBR1 (sma-6): with O-phospho-L-serine at 165, O-phospho-L-threonine at 185, O-phospho-L-threonine at 186, O-phospho-L-serine at 187, O-phospho-L-serine at 189, O-phospho-L-serine at 191
  Dimeric TGFB1 = complex of 2 Ghost homologue of TGFB1
Evidence (PubMed): 11163210, 11278251, 15496141

Step 5: Degradation of ubiquitinated SMAD2 (degradation)
Equation: Ub-SMAD2 → (degraded)
Compartment: cytosol
Where:
  Ub-SMAD2 = complex of ubiquitin, daf-8
Evidence (PubMed): 11158580, 22045334

Genes (8): F52C6.3, chn-1, daf-1, daf-8, sma-6, tag-68, ubq-1, ubq-2

Name of the pathway: Downregulation of TGF-beta receptor signaling
Reactome R-CEL-2173788; GO: negative regulation of transforming growth factor beta receptor signaling pathway (GO:0030512)

Parent pathway: TGF-beta receptor signaling activates SMADs

Evidence (PubMed): 20937913, 9335507, 15781469, 10519551, 16027725, 9215638, 16061177, 12519765, 15496141, 14701756, 12151385, 11163210, 11158580, 20061380, 11278251, 19758997, 10757800, 22045334, 20129061, 22344298, 14718519